A KEGG organism pathway
Organism: Corynebacterium pseudodiphtheriticum (Prokaryotes > Bacteria > Actinomycetota > Corynebacterium)
Derived from the reference map by orthology, which does not show that the pathway is active here.
Only part of this genome's gene assignments is listed here.

Reactions
L-Methionine => S-Adenosyl-L-methionine. Orthophosphate + Diphosphate + S-Adenosyl-L-methionine <=> ATP + L-Methionine + H2O (R00177, EC 2.5.1.6). Catalysed by S-adenosylmethionine synthetase: metK (L9H27_05655).

This pathway is Biosynthesis of various plant secondary metabolites - Corynebacterium pseudodiphtheriticum.
KEGG pathway cpsp00999
Class: Metabolism > Biosynthesis of other secondary metabolites
